A KEGG organism pathway
Organism: Thunnus thynnus (Atlantic bluefin tuna) (Eukaryotes > Animals > Fishes > other Teleostei)
The steps and any description are KEGG's general ones. This genome's genes are matched to them by orthology.

## Reaction sequence 1
1) Glycine => 5-Aminolevulinate. Succinyl-CoA + Glycine <=> 5-Aminolevulinate + CoA + CO2 (R00830, EC 2.3.1.37). Catalysed by 5-aminolevulinate synthase: alas1 (137181306), alas2 (137184325), 137184740.
2) 5-Aminolevulinate => Porphobilinogen. 2 5-Aminolevulinate <=> Porphobilinogen + 2 H2O (R00036, EC 4.2.1.24). Catalysed by porphobilinogen synthase: alad (137170560).
3) Porphobilinogen => Hydroxymethylbilane. 4 Porphobilinogen + H2O <=> Hydroxymethylbilane + 4 Ammonia (R00084, EC 2.5.1.61). Catalysed by hydroxymethylbilane synthase: 137185630.
4) Hydroxymethylbilane => Uroporphyrinogen III. Hydroxymethylbilane <=> Uroporphyrinogen III + H2O (R03165, EC 4.2.1.75). Catalysed by uroporphyrinogen-III synthase: uros (137172780).
5) Uroporphyrinogen III => Coproporphyrinogen III. Uroporphyrinogen III <=> Coproporphyrinogen III + 4 CO2 (R03197, EC 4.1.1.37). Catalysed by uroporphyrinogen decarboxylase: urod (137193680).
6) Coproporphyrinogen III => Protoporphyrinogen IX. Coproporphyrinogen III + Oxygen <=> Protoporphyrinogen IX + 2 CO2 + 2 H2O (R03220, EC 1.3.3.3). Catalysed by coproporphyrinogen III oxidase: cpox (137187751).
7) Protoporphyrinogen IX => Protoporphyrin. Protoporphyrinogen IX + 3 Oxygen <=> Protoporphyrin + 3 Hydrogen peroxide (R03222, EC 1.3.3.4). Catalysed by protoporphyrinogen/coproporphyrinogen III oxidase: ppox (137192017).
8) Protoporphyrin => Heme. Protoporphyrin + Fe2+ <=> Heme + 2 H+ (R00310, EC 4.98.1.1). Catalysed by protoporphyrin/coproporphyrin ferrochelatase: fech (137171392).

## Reaction sequence 2 (genes listed for only part of it)
1) L-Glutamyl-tRNA(Glu) => (S)-4-Amino-5-oxopentanoate. Reaction R04109. No gene is listed for this step.
2) (S)-4-Amino-5-oxopentanoate => 5-Aminolevulinate. Reaction R02272. No gene is listed for this step.
3) 5-Aminolevulinate => Porphobilinogen. Reaction R00036 (alad), as in step 2 of reaction sequence 1.
4) Porphobilinogen => Hydroxymethylbilane. Reaction R00084 (137185630), as in step 3 of reaction sequence 1.
5) Hydroxymethylbilane => Uroporphyrinogen III. Reaction R03165 (uros), as in step 4 of reaction sequence 1.
6) Uroporphyrinogen III => Coproporphyrinogen III. Reaction R03197 (urod), as in step 5 of reaction sequence 1.
7) Coproporphyrinogen III => Coproporphyrin III. Coproporphyrinogen III + 3 Oxygen <=> Coproporphyrin III + 3 Hydrogen peroxide (R04178, EC 1.3.3.15). Catalysed by protoporphyrinogen/coproporphyrinogen III oxidase: ppox.
8) Coproporphyrin III => Fe-coproporphyrin III. Fe-coproporphyrin III + 2 H+ <=> Coproporphyrin III + Fe2+ (R11329, EC 4.99.1.9). Catalysed by protoporphyrin/coproporphyrin ferrochelatase: fech.
9) Fe-coproporphyrin III => Heme. Reaction R11522. No gene is listed for this step.

## Further reactions
L-Glutamate => L-Glutamyl-tRNA(Glu). tRNA(Glu) + L-Glutamate + ATP <=> L-Glutamyl-tRNA(Glu) + Diphosphate + AMP (R05578, EC 6.1.1.17). Catalysed by glutamyl-tRNA synthetase: ears2 (137180071); bifunctional glutamyl/prolyl-tRNA synthetase: eprs1 (137186935).
Cob(II)yrinate a,c diamide => Adenosyl cobyrinate a,c diamide. 2 ATP + 2 Cob(II)yrinate a,c diamide + [Reduced NADPH---hemoprotein reductase] <=> 2 Triphosphate + 2 Adenosyl cobyrinate a,c diamide + [Oxidized NADPH---hemoprotein reductase] (R12184, EC 2.5.1.17). Catalysed by cob(I)alamin adenosyltransferase: mmab (137196671).
Cob(I)yrinate a,c diamide => Adenosyl cobyrinate a,c diamide. Cob(I)yrinate a,c diamide + ATP <=> Adenosyl cobyrinate a,c diamide + Triphosphate (R05220, EC 2.5.1.17). Catalysed by cob(I)alamin adenosyltransferase: mmab.
Uroporphyrinogen I => Coproporphyrinogen I. Uroporphyrinogen I <=> Coproporphyrinogen I + 4 CO2 (R04972, EC 4.1.1.37). Catalysed by uroporphyrinogen decarboxylase: urod.
Heme <=> Biliverdin + Fe2+. Heme + 3 [Reduced NADPH---hemoprotein reductase] + 3 Oxygen <=> Biliverdin + CO + Fe2+ + 3 [Oxidized NADPH---hemoprotein reductase] + 3 H2O (R00311, EC 1.14.14.18). Catalysed by heme oxygenase 1: hmox1a (137168600), 137174335.
Fe2+ => Fe3+. Oxygen + 4 Fe2+ + 4 H+ <=> 4 Fe3+ + 2 H2O (R00078, EC 1.16.3.1). Catalysed by ferritin heavy chain: 137201441; ceruloplasmin: cp (137187422); hephaestin: hephl1b (137195624); frataxin: fxn (137190695).
Biliverdin => Bilirubin. Bilirubin + NAD+ <=> Biliverdin + NADH + H+ (R02391, EC 1.3.1.24). Catalysed by biliverdin reductase: blvra (137193567).
Bilirubin => Bilirubin beta-diglucuronide. 2 UDP-glucuronate + Bilirubin <=> 2 UDP + Bilirubin beta-diglucuronide (R02389, EC 2.4.1.17). Catalysed by glucuronosyltransferase: 137168594, 137168699, 137172151, ugt5g1 (137174295), 137192466, ugt5d1 (137195012), 137201129.
Bilirubin beta-diglucuronide => D-Urobilinogen. Bilirubin beta-diglucuronide + 2 H2O + 3 Reduced acceptor <=> D-Urobilinogen + 2 D-Glucuronate + 3 Acceptor (R04979, EC 3.2.1.31). Catalysed by beta-glucuronidase: gusb (137195278).
Biliverdin => Bilirubin. Bilirubin + NADP+ <=> Biliverdin + NADPH + H+ (R02393, EC 1.3.1.24). Catalysed by biliverdin reductase: blvra.
Heme => Cytochrome c. Cytochrome c <=> Apocytochrome c + Heme (R02480, EC 4.4.1.17). Catalysed by cytochrome c heme-lyase: hccsb (137173016).
Heme => Heme O. Heme + H2O + trans,trans-Farnesyl diphosphate <=> Heme O + Diphosphate (R07411, EC 2.5.1.141). Catalysed by heme o synthase: cox10 (137171534).
Heme O => Heme A. Heme O + H2O + 2 Acceptor <=> Heme A + 2 Reduced acceptor (R07412, EC 1.17.99.9). Catalysed by heme a synthase: 137197012.
Cob(I)alamin => Cobamide coenzyme. ATP + Cob(I)alamin <=> Triphosphate + Cobamide coenzyme (R01492, EC 2.5.1.17). Catalysed by cob(I)alamin adenosyltransferase: mmab.
Cobinamide => Adenosyl cobinamide. ATP + Cobinamide <=> Triphosphate + Adenosyl cobinamide (R07268, EC 2.5.1.17). Catalysed by cob(I)alamin adenosyltransferase: mmab.

Name of this pathway: Porphyrin metabolism - Thunnus thynnus (Atlantic bluefin tuna)
KEGG pathway tty00860
Class: Metabolism > Metabolism of cofactors and vitamins

Porphyrins are a group of chemical compounds with the backbone ring structure consisting of four linked pyrrole units. Metal complexes of porphyrins, as well as those of corrinoids with the one-carbon shorter ring structure, play important biological roles. They include iron-containing heme, magnesium-containing chlorophyll, nickel-containing coenzyme F430 and cobalt-containing cobamide (such as vitamin B12 coenzyme) as shown in this map.

## Modules complete in this genome
Heme biosynthesis, animals and fungi, glycine => heme (M00868)
